AGORA2 Paeniclostridium sordellii R15892: Arginine and proline metabolism
Organism: Paeniclostridium sordellii R15892
17 reactions and 34 genes.
Reactions are grouped by the subsystem they have in other AGORA2 strains.

1. 5-Aminopentanoate:lipoate oxidoreductase (cyclizing), EC 1.4.1.12, 1.21.4.1
   5-Aminopentanoate + Lipoate <-> dihydrolipoate + H+ + D-proline  (cytoplasm)
   Genes: Paeniclostridium_sordellii_R15892__.RAST.CDS.2793 or Paeniclostridium_sordellii_R15892__.RAST.CDS.2792 or Paeniclostridium_sordellii_R15892__.RAST.CDS.2791 or Paeniclostridium_sordellii_R15892__.RAST.CDS.2795 or Paeniclostridium_sordellii_R15892__.RAST.CDS.2790 or Paeniclostridium_sordellii_R15892__.RAST.CDS.2791 or Paeniclostridium_sordellii_R15892__.RAST.CDS.2795 or Paeniclostridium_sordellii_R15892__.RAST.CDS.2790

2. proline racemase, EC 5.1.1.4
   L-proline <-> D-proline  (cytoplasm)
   Genes: Paeniclostridium_sordellii_R15892__.RAST.CDS.2789

3. 5-deoxyadenosine nuclosidase
   5-Deoxyadenosine + H2O -> 5-deoxyribose + Adenine  (cytoplasm)

4. Adenosylmethionine Decarboxylase, EC 4.1.1.50
   S-Adenosyl-L-methionine + H+ -> S-Adenosylmethioninamine + CO2  (cytoplasm)
   Genes: Paeniclostridium_sordellii_R15892__.RAST.CDS.1579

5. Arginine deiminase, EC 3.5.3.6
   L-arginine + H2O -> L-citrulline + Ammonium  (cytoplasm)
   Genes: Paeniclostridium_sordellii_R15892__.RAST.CDS.1588 or Paeniclostridium_sordellii_R15892__.RAST.CDS.773

6. arginine decarboxylase, EC 4.1.1.19
   L-arginine + H+ -> agmatinium(2+) + CO2  (cytoplasm)
   Genes: Paeniclostridium_sordellii_R15892__.RAST.CDS.1580

7. agmatinase, EC 3.5.3.11
   agmatinium(2+) + H2O -> Putrescine + Urea  (cytoplasm)
   Genes: Paeniclostridium_sordellii_R15892__.RAST.CDS.1577

8. urease, EC 3.5.1.5
   H2O + 2 H+ + Urea -> CO2 + 2 Ammonium  (cytoplasm)
   Genes: (Paeniclostridium_sordellii_R15892__.RAST.CDS.676 and Paeniclostridium_sordellii_R15892__.RAST.CDS.675 and Paeniclostridium_sordellii_R15892__.RAST.CDS.674) or (Paeniclostridium_sordellii_R15892__.RAST.CDS.671 and Paeniclostridium_sordellii_R15892__.RAST.CDS.672 and unknown gene and Paeniclostridium_sordellii_R15892__.RAST.CDS.670)

9. Carbamate kinase, EC 2.7.2.2
   ATP + CO2 + Ammonium <-> ADP + Carbamoyl phosphate + 2 H+  (cytoplasm)
   Genes: Paeniclostridium_sordellii_R15892__.RAST.CDS.1586 or Paeniclostridium_sordellii_R15892__.RAST.CDS.771

10. L-Erythro-4-Hydroxyglutamate:2-Oxoglutarate Aminotransferase, EC 2.6.1.1
   2-Oxoglutarate + erythro-4-hydroxy-L-glutamate(1-) -> 4-hydroxy-2-oxoglutarate(2-) + L-glutamate  (cytoplasm)
   Genes: Paeniclostridium_sordellii_R15892__.RAST.CDS.1891 or Paeniclostridium_sordellii_R15892__.RAST.CDS.3354 or Paeniclostridium_sordellii_R15892__.RAST.CDS.2698 or Paeniclostridium_sordellii_R15892__.RAST.CDS.2239 or Paeniclostridium_sordellii_R15892__.RAST.CDS.2430 or Paeniclostridium_sordellii_R15892__.RAST.CDS.2608 or Paeniclostridium_sordellii_R15892__.RAST.CDS.2002 or Paeniclostridium_sordellii_R15892__.RAST.CDS.1644 or Paeniclostridium_sordellii_R15892__.RAST.CDS.388

11. 2-dehydro-3-deoxy-phosphogluconate aldolase, EC 4.1.2.14
   4-hydroxy-2-oxoglutarate(2-) <-> glyoxylate + Pyruvate  (cytoplasm)
   Genes: Paeniclostridium_sordellii_R15892__.RAST.CDS.713 and Paeniclostridium_sordellii_R15892__.RAST.CDS.713

12. methylthioadenosine nucleosidase, EC 3.2.2.16
   5-Methylthioadenosine + H2O -> 5-Methylthio-D-ribose + Adenine  (cytoplasm)
   Genes: (Paeniclostridium_sordellii_R15892__.RAST.CDS.1522 or Paeniclostridium_sordellii_R15892__.RAST.CDS.2119 or Paeniclostridium_sordellii_R15892__.RAST.CDS.1369) and (Paeniclostridium_sordellii_R15892__.RAST.CDS.1522 or Paeniclostridium_sordellii_R15892__.RAST.CDS.2119 or Paeniclostridium_sordellii_R15892__.RAST.CDS.1369)

13. ornithine cyclodeaminase, EC 4.3.1.12
   Ornithine -> Ammonium + L-proline  (cytoplasm)
   Genes: Paeniclostridium_sordellii_R15892__.RAST.CDS.248

14. L-ProlineNADP+ 5-oxidoreductase, EC 1.5.1.2
   NADP+ + L-proline <-> 1-Pyrroline-5-carboxylate + 2 H+ + NADPH  (cytoplasm)
   Genes: Paeniclostridium_sordellii_R15892__.RAST.CDS.116

15. L-ProlineNAD+ 5-Oxidoreductase, EC 1.5.1.2, 1.5.99.8
   NAD+ + L-proline -> 1-Pyrroline-5-carboxylate + 2 H+ + NADH  (cytoplasm)
   Genes: Paeniclostridium_sordellii_R15892__.RAST.CDS.116

16. Proline Dehydrogenase, EC 1.5.-.-, 1.5.99.8
   FAD + L-proline -> 1-Pyrroline-5-carboxylate + FADH2 + H+  (cytoplasm)

17. Proline dehydrogenase (trans-4-Hydroxy-L-proline), EC 1.5.99.8
   trans-4-hydroxy-L-proline + FAD <-> L-1-Pyrroline-3-hydroxy-5-carboxylate + FADH2 + H+  (cytoplasm)